# Phenylalanine, tyrosine and tryptophan biosynthesis - Marivirga arenosa
KEGG pathway marp00400
Organism: Marivirga arenosa (Prokaryotes > Bacteria > Bacteroidota > Marivirga)
The steps and any description are KEGG's general ones. This genome's genes are matched to them by orthology.
Only part of this genome's gene assignments is listed here.
Class: Metabolism > Amino acid metabolism

[Tryptophan biosynthesis, chorismate => tryptophan (module M00023, complete in this genome)]
Step 1: Chorismate => Anthranilate. Chorismate + Ammonia <=> Anthranilate + Pyruvate + H2O (R00985, EC 4.1.3.27). Catalysed by anthranilate synthase component II: QYS47_06600. Alternatively: Chorismate + L-Glutamine <=> Anthranilate + Pyruvate + L-Glutamate (R00986, EC 4.1.3.27). Catalysed by anthranilate synthase component II: QYS47_06600.
Step 2: Anthranilate <=> N-(5-Phospho-D-ribosyl)anthranilate. Reaction R01073.
Step 3: N-(5-Phospho-D-ribosyl)anthranilate <=> 1-(2-Carboxyphenylamino)-1-deoxy-D-ribulose 5-phosphate. Reaction R03509.
Step 4: 1-(2-Carboxyphenylamino)-1-deoxy-D-ribulose 5-phosphate <=> Indoleglycerol phosphate. 1-(2-Carboxyphenylamino)-1-deoxy-D-ribulose 5-phosphate <=> Indoleglycerol phosphate + CO2 + H2O (R03508, EC 4.1.1.48). Catalysed by indole-3-glycerol phosphate synthase: trpC (QYS47_06580).
Step 5: Indoleglycerol phosphate <=> L-Tryptophan. L-Serine + Indoleglycerol phosphate <=> L-Tryptophan + D-Glyceraldehyde 3-phosphate + H2O (R02722, EC 4.2.1.20). Catalysed by tryptophan synthase alpha chain: trpA (QYS47_06565).

[Shikimate pathway, phosphoenolpyruvate + erythrose-4P => chorismate (module M00022, partly present)]
Step 1: Phosphoenolpyruvate + D-Erythrose 4-phosphate => 2-Dehydro-3-deoxy-D-arabino-heptonate 7-phosphate. Phosphoenolpyruvate + D-Erythrose 4-phosphate + H2O <=> 2-Dehydro-3-deoxy-D-arabino-heptonate 7-phosphate + Orthophosphate (R01826, EC 2.5.1.54). Catalysed by 3-deoxy-7-phosphoheptulonate synthase: aroF (QYS47_06560).
Step 2: 2-Dehydro-3-deoxy-D-arabino-heptonate 7-phosphate => 3-Dehydroquinate. 2-Dehydro-3-deoxy-D-arabino-heptonate 7-phosphate <=> 3-Dehydroquinate + Orthophosphate (R03083, EC 4.2.3.4). Catalysed by 3-dehydroquinate synthase: aroB (QYS47_30780).
Step 3: 3-Dehydroquinate <=> 3-Dehydroshikimate. 3-Dehydroquinate <=> 3-Dehydroshikimate + H2O (R03084, EC 4.2.1.10). Catalysed by 3-dehydroquinate dehydratase II: aroQ (QYS47_01485).
Step 4: 3-Dehydroshikimate <=> Shikimate. Reaction R02413.
Step 5: Shikimate => Shikimate 3-phosphate. Reaction R02412.
Step 6: Shikimate 3-phosphate <=> 5-O-(1-Carboxyvinyl)-3-phosphoshikimate. Reaction R03460.
Step 7: 5-O-(1-Carboxyvinyl)-3-phosphoshikimate => Chorismate. 5-O-(1-Carboxyvinyl)-3-phosphoshikimate <=> Chorismate + Orthophosphate (R01714, EC 4.2.3.5). Catalysed by chorismate synthase: aroC (QYS47_16765).

[Further reactions]
Chorismate <=> Prephenate (R01715, EC 5.4.99.5). Catalysed by chorismate mutase / prephenate dehydratase: QYS47_30790.
Prephenate => Phenylpyruvate. Prephenate <=> Phenylpyruvate + H2O + CO2 (R01373, EC 4.2.1.51). Catalysed by chorismate mutase / prephenate dehydratase: QYS47_30790.
Phenylpyruvate <=> L-Phenylalanine. L-Phenylalanine + 2-Oxoglutarate <=> Phenylpyruvate + L-Glutamate (R00694, EC 2.6.1.9). Catalysed by histidinol-phosphate aminotransferase: hisC (QYS47_02305).
3-(4-Hydroxyphenyl)pyruvate <=> L-Tyrosine. L-Tyrosine + 2-Oxoglutarate <=> 3-(4-Hydroxyphenyl)pyruvate + L-Glutamate (R00734, EC 2.6.1.9). Catalysed by histidinol-phosphate aminotransferase: hisC.
L-Arogenate => L-Phenylalanine. L-Arogenate <=> L-Phenylalanine + H2O + CO2 (R00691, EC 4.2.1.51). Catalysed by chorismate mutase / prephenate dehydratase: QYS47_30790.
Indoleglycerol phosphate <=> Indole. Indoleglycerol phosphate <=> Indole + D-Glyceraldehyde 3-phosphate (R02340, EC 4.2.1.20). Catalysed by tryptophan synthase alpha chain: trpA.
Indole => L-Tryptophan. L-Serine + Indole <=> L-Tryptophan + H2O (R00674, EC 4.2.1.20). Catalysed by tryptophan synthase alpha chain: trpA.

[Modules complete in this genome]
Tryptophan biosynthesis, chorismate => tryptophan (M00023)
